Organism: Pseudoalteromonas piscicida. Proteins placed by automatic annotation (unreviewed entries).

Other members. Genes: tyrA (CEX98_06580, A0A2A5JTC3)

Pathway: L-tyrosine biosynthesis (amino-acid biosynthesis) in Pseudoalteromonas piscicida.
